GDP-alpha-D-mannose biosynthesis in Gordonia desulfuricans

Class: Nucleotide-sugar biosynthesis. Proteins placed by automatic annotation (unreviewed entries).

Other members. Genes: GYA93_14925 (A0A7K3LRI1)
